Gut microbiome atlas model msp_0954: Glycine, serine and threonine metabolism
Organism: unclassified Sutterellaceae (metagenomic species pangenome msp_0954)
17 reactions.
The model file names no subsystems; reactions are grouped by the subsystem or pathway that their identifiers have in BiGG, VMH, KEGG or MetaCyc, so a group may be only a fragment of its pathway.

1. ATP:L-aspartate 4-phosphotransferase, EC 2.7.2.4
   ATP + L-Aspartate + H+ <=> ADP + 4-Phospho-L-aspartate  (cytosol)

2. L-Aspartate-4-semialdehyde:NADP+ oxidoreductase (phosphorylating), EC 1.2.1.11
   NADP + Phosphate + L-Aspartate4-semialdehyde <=> NADPH + 4-Phospho-L-aspartate  (cytosol)

3. L-O-Phosphoserine phosphohydrolase, EC 3.1.3.3
   H2O + phosphoserine => Phosphate + L-Serine + H+  (cytosol)

4. L-serine ammonia-lyase, EC 4.2.1.13, 4.3.1.15, 4.3.1.17, 4.3.1.19
   L-Serine => NH3 + Pyruvate  (cytosol)

5. L-Serine:glyoxylate aminotransferase, EC 2.6.1.45
   Glyoxalate + L-Serine <=> Glycine + Hydroxypyruvate  (cytosol)

6. L-Threonine acetaldehyde-lyase, EC 4.1.2.5
   Glycine + Acetaldehyde => L-Threonine  (cytosol)

7. L-threonine ammonia-lyase, EC 4.3.1.19
   L-Threonine => NH3 + 2-Oxobutyrate  (cytosol)

8. 5,10-Methylenetetrahydrofolate:glycine hydroxymethyltransferase, EC 2.1.2.1
   H2O + Glycine + 5-10-Methylenetetrahydrofolate <=> L-Serine + Tetrahydrofolate  (cytosol)

9. L-Serine hydro-lyase (adding indoleglycerol-phosphate), EC 4.2.1.20
   L-Serine + Indoleglycerol phosphate => H2O + L-Tryptophan + Glyceraldehyde3-phosphate  (cytosol)

10. D-Glycerate:NADP+ 2-oxidoreductase, EC 1.1.1.26, 1.1.1.29, 1.1.1.81
   NADH + H+ + Hydroxypyruvate => NAD + Glycerate  (cytosol)

11. L-Homoserine:NADP+ oxidoreductase, EC 1.1.1.3
   NADPH + H+ + L-Aspartate4-semialdehyde => NADP + L-Homoserine  (cytosol)

12. ATP:L-homoserine O-phosphotransferase, EC 2.7.1.39
   ATP + L-Homoserine => ADP + O-Phospho-L-homoserine  (cytosol)

13. O-Phospho-L-homoserine phospho-lyase (adding water), EC 4.2.3.1, 4.2.99.2
   H2O + O-Phospho-L-homoserine => Phosphate + H+ + L-Threonine  (cytosol)

14. 3-Phosphoserine:2-oxoglutarate aminotransferase, EC 2.6.1.52
   2-Oxoglutarate + phosphoserine <=> L-Glutamate + 3-Phosphonooxypyruvate  (cytosol)

15. 3-Phospho-D-glycerate:NAD+ 2-oxidoreductase, EC 1.1.1.95
   NADH + H+ + 3-Phosphonooxypyruvate => NAD + 3-Phosphoglycerate  (cytosol)

16. L-Allothreonine acetaldehyde-lyase, EC 4.1.2.5
   L-Allothreonine => Glycine + Acetaldehyde  (cytosol)

17. dihydrolipoylprotein:NAD+ oxidoreductase, EC 1.8.1.4
   NAD + Dihydrolipolprotein <=> NADH + H+ + Lipoylprotein  (cytosol)